Pathway: Citrate cycle (TCA cycle) - Dialister sp. UW_FK_DIAL1_1
KEGG pathway diu00020
Organism: Dialister sp. UW_FK_DIAL1_1 (Prokaryotes > Bacteria > other Bacillota > Dialister)
Genes are placed on KEGG's reference pathway by orthology. The organism may not use every step.
Only part of this genome's gene assignments is listed here.
Class: Metabolism > Carbohydrate metabolism

[Reactions]
Succinyl-CoA <=> Succinate. ATP + Succinate + CoA <=> ADP + Orthophosphate + Succinyl-CoA (R00405, EC 6.2.1.5). Catalysed by succinyl-CoA synthetase alpha subunit: sucD (ACFWUL_01890).
Succinyl-CoA <=> Succinate. Succinyl-CoA + Acetate <=> Acetyl-CoA + Succinate (R10343, EC 2.8.3.18). Catalysed by succinyl-CoA:acetate CoA-transferase: aCH1 (ACFWUL_01515).
Pyruvate <=> Acetyl-CoA. 2 Reduced ferredoxin + Acetyl-CoA + CO2 + 2 H+ <=> 2 Oxidized ferredoxin + Pyruvate + CoA (R01196, EC 1.2.7.1). Catalysed by pyruvate-ferredoxin/flavodoxin oxidoreductase: nifJ (ACFWUL_08635).
Pyruvate => Oxaloacetate. ATP + Pyruvate + HCO3- <=> ADP + Orthophosphate + Oxaloacetate (R00344, EC 6.4.1.1). Catalysed by pyruvate carboxylase: pyc (ACFWUL_02205).

[Modules complete in this genome]
Pyruvate oxidation, pyruvate => acetyl-CoA (M00307)
